MapMan bin: Vesicle trafficking > post-Golgi trafficking > clathrin coated vesicle (CCV) machinery > CCV accessory factor activities > clathrin uncoating protein (AUL)
Species: Trifolium pratense
Database: MapMan bin assignment (PLAZA 5.0)
Identifier: 22.3.1.8.4
Parent bin: Vesicle trafficking > post-Golgi trafficking > clathrin coated vesicle (CCV) machinery > CCV accessory factor activities

Genes assigned to this bin (8):
- TPR.G12405
- TPR.G13481
- TPR.G20156
- TPR.G24117
- TPR.G31226
- TPR.G33561
- TPR.G37379
- TPR.G9564
